Organism: Clostridium fermenticellae. Proteins placed by automatic annotation (unreviewed entries).

Sub-pathway: D-alanine from L-alanine
Step 1 of 1: alanine racemase (EC 5.1.1.1). Genes: alr (D4Z93_07590, A0A386H3X0)
  L-alanine = D-alanine [RHEA:20249]

Pathway: D-alanine biosynthesis (amino-acid biosynthesis) in Clostridium fermenticellae.
